Organism: Acer truncatum
Source: MapMan bin assignment (PLAZA 5.0)

Genes assigned to this bin (2):
- Atru.chr3.661
- Atru.chr3.706

MapMan bin: Cytoskeleton organisation > microtubular network > microtubule Tubulin heterodimer formation > CCT-interacting tubulin folding cofactor (PLP3)
Identifier: 20.1.2.3
Parent bin: Cytoskeleton organisation > microtubular network > microtubule Tubulin heterodimer formation
